Pathway: Porphyrin metabolism - Apis laboriosa (Himalayan honeybee)
KEGG pathway alab00860
Organism: Apis laboriosa (Himalayan honeybee) (Eukaryotes > Animals > Insects > Hymenoptera)
The steps and any description are KEGG's general ones. This genome's genes are matched to them by orthology.
Class: Metabolism > Metabolism of cofactors and vitamins

[Heme biosynthesis, animals and fungi, glycine => heme (module M00868, complete in this genome)]
(1) Glycine => 5-Aminolevulinate. Succinyl-CoA + Glycine <=> 5-Aminolevulinate + CoA + CO2 (R00830, EC 2.3.1.37). Catalysed by 5-aminolevulinate synthase: Alas (122720704).
(2) 5-Aminolevulinate => Porphobilinogen. 2 5-Aminolevulinate <=> Porphobilinogen + 2 H2O (R00036, EC 4.2.1.24). Catalysed by porphobilinogen synthase: Pbgs (122716421).
(3) Porphobilinogen => Hydroxymethylbilane. 4 Porphobilinogen + H2O <=> Hydroxymethylbilane + 4 Ammonia (R00084, EC 2.5.1.61). Catalysed by hydroxymethylbilane synthase: l(3)02640 (122720496).
(4) Hydroxymethylbilane => Uroporphyrinogen III. Hydroxymethylbilane <=> Uroporphyrinogen III + H2O (R03165, EC 4.2.1.75). Catalysed by uroporphyrinogen-III synthase: Uros1 (122714974).
(5) Uroporphyrinogen III => Coproporphyrinogen III. Uroporphyrinogen III <=> Coproporphyrinogen III + 4 CO2 (R03197, EC 4.1.1.37). Catalysed by uroporphyrinogen decarboxylase: Urod (122720232).
(6) Coproporphyrinogen III => Protoporphyrinogen IX. Coproporphyrinogen III + Oxygen <=> Protoporphyrinogen IX + 2 CO2 + 2 H2O (R03220, EC 1.3.3.3). Catalysed by coproporphyrinogen III oxidase: Coprox (122715645).
(7) Protoporphyrinogen IX => Protoporphyrin. Protoporphyrinogen IX + 3 Oxygen <=> Protoporphyrin + 3 Hydrogen peroxide (R03222, EC 1.3.3.4). Catalysed by protoporphyrinogen/coproporphyrinogen III oxidase: Ppox (122719642).
(8) Protoporphyrin => Heme. Protoporphyrin + Fe2+ <=> Heme + 2 H+ (R00310, EC 4.98.1.1). Catalysed by protoporphyrin/coproporphyrin ferrochelatase: FeCH (122715919).

[Heme biosynthesis, bacteria, glutamyl-tRNA => coproporphyrin III => heme (module M00926, partly present)]
(1) L-Glutamyl-tRNA(Glu) => (S)-4-Amino-5-oxopentanoate. Reaction R04109. No gene is listed for this step.
(2) (S)-4-Amino-5-oxopentanoate => 5-Aminolevulinate. Reaction R02272. No gene is listed for this step.
(3) 5-Aminolevulinate => Porphobilinogen. Reaction R00036 (Pbgs), as in step 2 of module M00868.
(4) Porphobilinogen => Hydroxymethylbilane. Reaction R00084 (l(3)02640), as in step 3 of module M00868.
(5) Hydroxymethylbilane => Uroporphyrinogen III. Reaction R03165 (Uros1), as in step 4 of module M00868.
(6) Uroporphyrinogen III => Coproporphyrinogen III. Reaction R03197 (Urod), as in step 5 of module M00868.
(7) Coproporphyrinogen III => Coproporphyrin III. Coproporphyrinogen III + 3 Oxygen <=> Coproporphyrin III + 3 Hydrogen peroxide (R04178, EC 1.3.3.15). Catalysed by protoporphyrinogen/coproporphyrinogen III oxidase: Ppox.
(8) Coproporphyrin III => Fe-coproporphyrin III. Fe-coproporphyrin III + 2 H+ <=> Coproporphyrin III + Fe2+ (R11329, EC 4.99.1.9). Catalysed by protoporphyrin/coproporphyrin ferrochelatase: FeCH.
(9) Fe-coproporphyrin III => Heme. Reaction R11522. No gene is listed for this step.

[Further reactions]
- L-Glutamate => L-Glutamyl-tRNA(Glu). tRNA(Glu) + L-Glutamate + ATP <=> L-Glutamyl-tRNA(Glu) + Diphosphate + AMP (R05578, EC 6.1.1.17). Catalysed by glutamyl-tRNA synthetase: GluRS-m (122714218); bifunctional glutamyl/prolyl-tRNA synthetase: GluProRS (122711716).
- Cob(II)yrinate a,c diamide => Adenosyl cobyrinate a,c diamide. 2 ATP + 2 Cob(II)yrinate a,c diamide + [Reduced NADPH---hemoprotein reductase] <=> 2 Triphosphate + 2 Adenosyl cobyrinate a,c diamide + [Oxidized NADPH---hemoprotein reductase] (R12184, EC 2.5.1.17). Catalysed by cob(I)alamin adenosyltransferase: 122717207.
- Cob(I)yrinate a,c diamide => Adenosyl cobyrinate a,c diamide. Cob(I)yrinate a,c diamide + ATP <=> Adenosyl cobyrinate a,c diamide + Triphosphate (R05220, EC 2.5.1.17). Catalysed by cob(I)alamin adenosyltransferase: 122717207.
- Uroporphyrinogen I => Coproporphyrinogen I. Uroporphyrinogen I <=> Coproporphyrinogen I + 4 CO2 (R04972, EC 4.1.1.37). Catalysed by uroporphyrinogen decarboxylase: Urod.
- Heme <=> Biliverdin + Fe2+. Heme + 3 [Reduced NADPH---hemoprotein reductase] + 3 Oxygen <=> Biliverdin + CO + Fe2+ + 3 [Oxidized NADPH---hemoprotein reductase] + 3 H2O (R00311, EC 1.14.14.18). Catalysed by heme oxygenase 2: Ho (122716015).
- Fe2+ => Fe3+. Oxygen + 4 Fe2+ + 4 H+ <=> 4 Fe3+ + 2 H2O (R00078, EC 1.16.3.1). Catalysed by ferritin heavy chain: Fer3HCH (122717565), Fer1HCH (122711307); frataxin: fh (122720064).
- Biliverdin => Bilirubin. Bilirubin + NAD+ <=> Biliverdin + NADH + H+ (R02391, EC 1.3.1.24). Catalysed by biliverdin reductase / flavin reductase: 122714807.
- Bilirubin => Bilirubin beta-diglucuronide. 2 UDP-glucuronate + Bilirubin <=> 2 UDP + Bilirubin beta-diglucuronide (R02389, EC 2.4.1.17). Catalysed by glucuronosyltransferase: 122715970, 122716461, 122716484, 122716781, 122710818, 122720016, 122721137, 122721150, 122719709.
- Bilirubin beta-diglucuronide => D-Urobilinogen. Bilirubin beta-diglucuronide + 2 H2O + 3 Reduced acceptor <=> D-Urobilinogen + 2 D-Glucuronate + 3 Acceptor (R04979, EC 3.2.1.31). Catalysed by beta-glucuronidase: 122717361.
- Biliverdin => Bilirubin. Bilirubin + NADP+ <=> Biliverdin + NADPH + H+ (R02393, EC 1.3.1.24). Catalysed by biliverdin reductase / flavin reductase: 122714807.
- Heme => Cytochrome c. Cytochrome c <=> Apocytochrome c + Heme (R02480, EC 4.4.1.17). Catalysed by cytochrome c heme-lyase: Cchl (122717137).
- Heme => Heme O. Heme + H2O + trans,trans-Farnesyl diphosphate <=> Heme O + Diphosphate (R07411, EC 2.5.1.141). Catalysed by heme o synthase: Cox10 (122710785).
- Heme O => Heme A. Heme O + H2O + 2 Acceptor <=> Heme A + 2 Reduced acceptor (R07412, EC 1.17.99.9). Catalysed by heme a synthase: 122712900.
- Cob(I)alamin => Cobamide coenzyme. ATP + Cob(I)alamin <=> Triphosphate + Cobamide coenzyme (R01492, EC 2.5.1.17). Catalysed by cob(I)alamin adenosyltransferase: 122717207.
- Cobinamide => Adenosyl cobinamide. ATP + Cobinamide <=> Triphosphate + Adenosyl cobinamide (R07268, EC 2.5.1.17). Catalysed by cob(I)alamin adenosyltransferase: 122717207.

[Modules complete in this genome]
- Heme biosynthesis, animals and fungi, glycine => heme (M00868)
